A KEGG organism pathway
Organism: Acinetobacter sp. BHS4 (Prokaryotes > Bacteria > other Gammaproteobacteria > Acinetobacter)
The steps and any description are KEGG's general ones. This genome's genes are matched to them by orthology.

## Reaction sequence 1
Step 1: L-Serine => O-Acetyl-L-serine. L-Serine + Acetyl-CoA <=> O-Acetyl-L-serine + CoA (R00586, EC 2.3.1.30). Catalysed by serine O-acetyltransferase: cysE (KIP84_10170), KIP84_10440.
Step 2: O-Acetyl-L-serine + Hydrogen sulfide => L-Cysteine. O-Acetyl-L-serine + Hydrogen sulfide <=> L-Cysteine + Acetate (R00897, EC 2.5.1.47). Catalysed by cysteine synthase: cysK (KIP84_17650).

## Reaction sequence 2 (genes listed for only part of it)
Step 1: Sulfate <=> Adenylyl sulfate. ATP + Sulfate <=> Diphosphate + Adenylyl sulfate (R00529, EC 2.7.7.4). Catalysed by sulfate adenylyltransferase subunit 1: cysN (KIP84_13480); sulfate adenylyltransferase subunit 2: cysD (KIP84_13485).
Step 2: Adenylyl sulfate => 3'-Phosphoadenylyl sulfate. Reaction R00509. No gene is listed for this step.
Step 3: 3'-Phosphoadenylyl sulfate => Sulfite. Thioredoxin + 3'-Phosphoadenylyl sulfate <=> Thioredoxin disulfide + Sulfite + Adenosine 3',5'-bisphosphate (R02021, EC 1.8.4.8). Catalysed by phosphoadenosine phosphosulfate reductase: KIP84_03625.
Step 4: Sulfite <=> Hydrogen sulfide. Hydrogen sulfide + 3 NADP+ + 3 H2O <=> Sulfite + 3 NADPH + 3 H+ (R00858, EC 1.8.1.2). Catalysed by sulfite reductase (NADPH) flavoprotein alpha-component: KIP84_03485; sulfite reductase (NADPH) hemoprotein beta-component: KIP84_03185.

## Reaction sequence 3 (genes listed for only part of it)
Step 1: S,S-Dimethyl-beta-propiothetin => 3-(Methylthio)propanoate. Reaction R10333. No gene is listed for this step.
Step 2: 3-(Methylthio)propanoate => 3-(Methylthio)propanoyl-CoA. ATP + 3-(Methylthio)propanoate + CoA <=> AMP + Diphosphate + 3-(Methylthio)propanoyl-CoA (R10820, EC 6.2.1.44). Catalysed by 3-(methylthio)propionyl---CoA ligase: KIP84_15445.
Step 3: 3-(Methylthio)propanoyl-CoA => 3-(Methylthio)acryloyl-CoA. 3-(Methylthio)propanoyl-CoA + Acceptor <=> 3-(Methylthio)acryloyl-CoA + Reduced acceptor (R11130, EC 1.3.99.41). Catalysed by 3-(methylsulfanyl)propanoyl-CoA dehydrogenase: KIP84_02035, KIP84_02990, KIP84_02995.
Step 4: 3-(Methylthio)acryloyl-CoA => Methanethiol + Acetaldehyde. Reaction R10936. No gene is listed for this step.

## Further reactions
  3'-Phosphoadenylyl sulfate => Adenylyl sulfate. 3'-Phosphoadenylyl sulfate + H2O <=> Adenylyl sulfate + Orthophosphate (R00508, EC 3.1.3.7). Catalysed by 3'(2'), 5'-bisphosphate nucleotidase: KIP84_09465.
  O-Succinyl-L-homoserine + Hydrogen sulfide => Succinate + L-Homocysteine. O-Succinyl-L-homoserine + Hydrogen sulfide <=> L-Homocysteine + Succinate (R01288, EC 2.5.1.-). Catalysed by O-succinylhomoserine sulfhydrylase: KIP84_09205.
  Hydrogen sulfide => Polysulfide. n Hydrogen sulfide + n Quinone <=> Polysulfide + n Hydroquinone (R10152, EC 1.8.5.4). Catalysed by sulfide:quinone oxidoreductase: KIP84_09050.
  Thiosulfate => Sulfite. Thiosulfate + Cyanide ion <=> Sulfite + Thiocyanate (R01931, EC 2.8.1.1). Catalysed by thiosulfate/3-mercaptopyruvate sulfurtransferase: KIP84_00505.
  L-Homoserine => O-Succinyl-L-homoserine. Succinyl-CoA + L-Homoserine <=> CoA + O-Succinyl-L-homoserine (R01777, EC 2.3.1.46). Catalysed by homoserine O-acetyltransferase/O-succinyltransferase: KIP84_16205.
  Taurine => Sulfite. Taurine + 2-Oxoglutarate + Oxygen <=> Sulfite + Aminoacetaldehyde + Succinate + CO2 (R05320, EC 1.14.11.17). Catalysed by taurine dioxygenase: tauD (KIP84_10265).
  Alkanesulfonate => Sulfite. Alkanesulfonate + Reduced FMN + Oxygen <=> Aldehyde + FMN + Sulfite + H2O (R07210, EC 1.14.14.5). Catalysed by FMN reductase: msuE (KIP84_00900); alkanesulfonate monooxygenase: ssuD (KIP84_18425).
  Dimethyl sulfone => Methanesulfonic acid. Dimethyl sulfone + 2 Reduced FMN + 2 Oxygen <=> Methanesulfonic acid + Formaldehyde + 2 FMN + 2 H2O (R10203, EC 1.14.14.35). Catalysed by dimethylsulfone monooxygenase: sfnG (KIP84_00895).
  Methanesulfonic acid => Sulfite. Methanesulfonic acid + Reduced FMN + Oxygen <=> FMN + Sulfite + H2O + Formaldehyde (R10206, EC 1.14.14.34, 1.14.14.5). Catalysed by FMN reductase: msuE; alkanesulfonate monooxygenase: ssuD.

## Other genes on the map
  KIP84_04755: sulfate ABC transporter substrate-binding protein [K02048]
  KIP84_01540: sulfate ABC transporter substrate-binding protein [K23163]
  cysT (KIP84_04745): sulfate ABC transporter permease subunit CysT [K02046]
  cysW (KIP84_04740): sulfate ABC transporter permease subunit CysW [K02047]
  KIP84_04735: sulfate ABC transporter ATP-binding protein [K02045; EC 7.3.2.3]
  tauA (KIP84_10280): taurine ABC transporter substrate-binding protein [K15551]
  tauC (KIP84_10270): taurine ABC transporter permease TauC [K15552]
  KIP84_10275: ATP-binding cassette domain-containing protein [K10831; EC 7.6.2.7]
  KIP84_06560: aliphatic sulfonate ABC transporter substrate-binding protein [K15553]
  KIP84_18415: sulfonate ABC transporter substrate-binding protein [K15553]
  KIP84_18420: sulfonate ABC transporter substrate-binding protein [K15553]
  KIP84_06555: ABC transporter permease [K15554]
  ssuC (KIP84_18430): aliphatic sulfonate ABC transporter permease SsuC [K15554]
  KIP84_18435: ATP-binding cassette domain-containing protein [K15555; EC 7.6.2.14]

The pathway described above: Sulfur metabolism - Acinetobacter sp. BHS4
KEGG pathway acie00920
Class: Metabolism > Energy metabolism

Sulfur is an essential element for life and the metabolism of organic sulfur compounds plays an important role in the global sulfur cycle. Sulfur occurs in various oxidation states ranging from +6 in sulfate to -2 in sulfide (H2S). Sulfate reduction can occur in both an energy consuming assimilatory pathway and an energy producing dissimilatory pathway. The assimilatory pathway, which is found in a wide range of organisms, produces reduced sulfur compounds for the biosynthesis of S-containing amino acids and does not lead to direct excretion of sulfide. In the dissimilatory pathway, which is restricted to obligatory anaerobic bacterial and archaeal lineages, sulfate (or sulfur) is the terminal electron acceptor of the respiratory chain producing large quantities of inorganic sulfide. Both pathways start from the activation of sulfate by reaction with ATP to form adenylyl sulfate (APS). In the assimilatory pathway APS is converted to 3'-phosphoadenylyl sulfate (PAPS) and then reduced to sulfite, and sulfite is further reduced to sulfide by the assimilatory sulfite reductase. In the dissimilatory pathway APS is directly reduced to sulfite, and sulfite is further reduced to sulfide by the dissimilatory sulfite reductase. The capacity for oxidation of sulfur is quite widespread among bacteria and archaea, comprising phototrophs and chemolithoautotrophs. The SOX (sulfur-oxidation) system is a well-known sulfur oxidation pathway and is found in both photosynthetic and non-photosynthetic sulfur-oxidizing bacteria. Green sulfur bacteria and purple sulfur bacteria carry out anoxygenic photosynthesis with reduced sulfur compounds such as sulfide and elemental sulfur, as well as thiosulfate (in some species with the SOX system), as the electron donor for photoautotrophic growth. In some chemolithoautotrophic sulfur oxidizers (such as Thiobacillus denitrificans), it has been suggested that dissimilatory sulfur reduction enzymes operate in the reverse direction, forming a sulfur oxidation pathway from sulfite to APS and then to sulfate.

## Modules complete in this genome
  Cysteine biosynthesis, serine => cysteine (M00021)
